# Starch and sucrose metabolism - Jonesia denitrificans
KEGG pathway jde00500
Organism: Jonesia denitrificans (Prokaryotes > Bacteria > Actinomycetota > Jonesia)
Genes are placed on KEGG's reference pathway by orthology. The organism may not use every step.
Class: Metabolism > Carbohydrate metabolism

[Trehalose biosynthesis, D-glucose-1P => trehalose (module M00565, partly present)]
Step 1: D-Glucose 1-phosphate => ADP-glucose. ATP + D-Glucose 1-phosphate <=> Diphosphate + ADP-glucose (R00948, EC 2.7.7.27). Catalysed by glucose-1-phosphate adenylyltransferase: Jden_1172.
Step 2: ADP-glucose => Amylose. Reaction R02421. No gene is listed for this step.
Step 3: Amylose <=> Starch (R02110, EC 2.4.1.18). Catalysed by 1,4-alpha-glucan branching enzyme: Jden_1729.
Step 4: Starch => Maltodextrin. Starch + n H2O <=> (n+1) Maltodextrin (R11261, EC 3.2.1.68). Catalysed by isoamylase: Jden_1726.
Step 5: Maltodextrin <=> 1-alpha-D-[(1->4)-alpha-D-Glucosyl](n-1)-alpha-D-glucopyranoside. Reaction R01824. No gene is listed for this step.
Step 6: 1-alpha-D-[(1->4)-alpha-D-Glucosyl](n-1)-alpha-D-glucopyranoside => alpha,alpha-Trehalose. Reaction R11256. No gene is listed for this step.

[Glycogen degradation, glycogen => glucose-6P (module M00855, partly present)]
Step 1: Starch => D-Glucose 1-phosphate. Starch + Orthophosphate <=> Amylose + D-Glucose 1-phosphate (R02111, EC 2.4.1.1). Catalysed by glycogen phosphorylase: Jden_0674; 4-alpha-glucanotransferase: Jden_0941.
Step 2: D-Glucose 1-phosphate <=> D-Glucose 6-phosphate (R08639, EC 5.4.2.2). Catalysed by phosphoglucomutase: Jden_0258.

[Further reactions]
D-Glucose 1-phosphate => UDP-glucose. UTP + D-Glucose 1-phosphate <=> Diphosphate + UDP-glucose (R00289, EC 2.7.7.9). Catalysed by UTP--glucose-1-phosphate uridylyltransferase: Jden_1273.
D-Glucose => D-Glucose 6-phosphate. ATP + D-Glucose <=> ADP + D-Glucose 6-phosphate (R00299, EC 2.7.1.2). Catalysed by glucokinase: Jden_0238, Jden_1441.
D-Glucose 6-phosphate <=> D-Fructose 6-phosphate (R00771, EC 5.3.1.9). Catalysed by glucose-6-phosphate isomerase: Jden_0370.
UDP-glucose + D-Glucose 6-phosphate => alpha,alpha'-Trehalose 6-phosphate. UDP-glucose + alpha-D-Glucose 6-phosphate <=> UDP + alpha,alpha'-Trehalose 6-phosphate (R02737, EC 2.4.1.15). Catalysed by trehalose 6-phosphate synthase: Jden_2063.
alpha,alpha'-Trehalose 6-phosphate => alpha,alpha-Trehalose. alpha,alpha'-Trehalose 6-phosphate + H2O <=> alpha,alpha-Trehalose + Orthophosphate (R02778, EC 3.1.3.12). Catalysed by trehalose 6-phosphate phosphatase: Jden_2064.
alpha,alpha-Trehalose => alpha,alpha'-Trehalose 6-phosphate. alpha,alpha-Trehalose + Protein N(pi)-phospho-L-histidine <=> alpha,alpha'-Trehalose 6-phosphate + Protein histidine (R02780, EC 2.7.1.201). Catalysed by sugar PTS system EIIA component: Jden_0939.
D-Glucose 1-phosphate + ADP-glucose => alpha-Maltose 1-phosphate. ADP-glucose + D-Glucose 1-phosphate <=> ADP + alpha-Maltose 1-phosphate (R11530, EC 2.4.1.342). Catalysed by alpha-maltose-1-phosphate synthase: Jden_1173.
alpha-Maltose 1-phosphate => Amylose. alpha-Maltose 1-phosphate + Amylose(n) <=> Orthophosphate + Amylose(n+2) (R09994, EC 2.4.99.16). Catalysed by starch synthase (maltosyl-transferring): Jden_1727.
Cellulose => Cellobiose. Cellulose + H2O <=> Cellulose + Cellobiose (R02886, EC 3.2.1.91). Catalysed by cellulose 1,4-beta-cellobiosidase: Jden_0735.
Cellobiose => D-Glucose. Cellobiose + H2O <=> 2 D-Glucose (R00306, EC 3.2.1.21). Catalysed by beta-glucosidase: Jden_0198, Jden_0471, Jden_0472, Jden_1770, Jden_2534; beta-glucosidase: Jden_1754, Jden_1879.
Cellulose => Cellodextrin. Cellulose + H2O <=> Cellulose + Cellodextrin (R11307, EC 3.2.1.4). Catalysed by endoglucanase: Jden_0538, Jden_0734.
Cellodextrin => Cellobiose + D-Glucose. Cellodextrin + (n-2) H2O <=> (n-2) D-Glucose + Cellobiose (R02887, EC 3.2.1.21). Catalysed by beta-glucosidase: Jden_0198, Jden_0471, Jden_0472, Jden_1770, Jden_2534; beta-glucosidase: Jden_1754, Jden_1879.
Cellodextrin <=> Cellobiose (R11308, EC 3.2.1.4, 3.2.1.91). Catalysed by endoglucanase: Jden_0538, Jden_0734; cellulose 1,4-beta-cellobiosidase: Jden_0735.
Starch <=> Dextrin + Maltose (R02112, EC 3.2.1.1). Catalysed by alpha-amylase: Jden_1926, Jden_1927; maltose alpha-D-glucosyltransferase / alpha-amylase: Jden_1728.
Maltose => D-Glucose. Maltose + H2O <=> 2 D-Glucose (R00028, EC 3.2.1.20). Catalysed by alpha-glucosidase: Jden_1524, Jden_1529.
Maltose <=> alpha,alpha-Trehalose (R01557, EC 5.4.99.16). Catalysed by maltose alpha-D-glucosyltransferase / alpha-amylase: Jden_1728.
Maltose => Maltose 6'-phosphate. Protein N(pi)-phospho-L-histidine + Maltose <=> Protein histidine + Maltose 6'-phosphate (R04111, EC 2.7.1.208). Catalysed by sugar PTS system EIIA component: Jden_0939.
Maltose => D-Glucose + Amylose. Amylose + n D-Glucose <=> n Maltose (R05196, EC 2.4.1.25). Catalysed by 4-alpha-glucanotransferase: Jden_0941.
Maltodextrin => Maltose. Maltodextrin + H2O <=> Maltose (R11262, EC 3.2.1.1). Catalysed by alpha-amylase: Jden_1926, Jden_1927; maltose alpha-D-glucosyltransferase / alpha-amylase: Jden_1728.
Sucrose => D-Glucose + D-Fructose. Sucrose + H2O <=> D-Fructose + D-Glucose (R00801, EC 3.2.1.20). Catalysed by alpha-glucosidase: Jden_1524, Jden_1529.
D-Fructose => D-Fructose 6-phosphate. ATP + D-Fructose <=> ADP + D-Fructose 6-phosphate (R00760, EC 2.7.1.4). Catalysed by fructokinase: Jden_0744.
beta-D-Glucoside => D-Glucose. beta-D-Glucoside + H2O <=> D-Glucose + ROH (R03527, EC 3.2.1.21). Catalysed by beta-glucosidase: Jden_0198, Jden_0471, Jden_0472, Jden_1770, Jden_2534; beta-glucosidase: Jden_1754, Jden_1879.
